# Cell cycle - yeast - Postia placenta
KEGG pathway ppl04111
Organism: Postia placenta (Eukaryotes > Fungi > Basidiomycetes > Agaricomycetes)
The steps and any description are KEGG's general ones. This genome's genes are matched to them by orthology.
Only part of this genome's gene assignments is listed here.
Class: Cellular Processes > Cell growth and death

Interactions and regulation (reference wiring, genes placed by orthology)
  Key: -> activation, -| inhibition, => induced expression, =| repressed expression, --- binding, -+- dissociation, ..> indirect effect, -/- lost interaction, ... state change.
  POSPLDRAFT_88677 [APC2]/POSPLDRAFT_95148 [APC8]/POSPLDRAFT_36929 [APC10] -| POSPLDRAFT_89249 [CDH1] (ubiquitination)
  POSPLDRAFT_99264 [CDC7] -> POSPLDRAFT_90864 [MCM7]/POSPLDRAFT_89221 [MCM4]/POSPLDRAFT_89301 [MCM4] (phosphorylation)
  POSPLDRAFT_90609 [ORC1] --- POSPLDRAFT_90864 [MCM7]/POSPLDRAFT_89221 [MCM4]/POSPLDRAFT_89301 [MCM4]
  POSPLDRAFT_134987 [CDC14] -> POSPLDRAFT_89249 [CDH1] (dephosphorylation)

Genes
  POSPLDRAFT_90864: predicted protein [K02210; EC 5.6.2.3]
  POSPLDRAFT_89221: predicted protein [K02212; EC 5.6.2.3]
  POSPLDRAFT_89301: predicted protein [K02212; EC 5.6.2.3]
  POSPLDRAFT_99264: predicted protein [K02214; EC 2.7.11.1]
  POSPLDRAFT_96159: predicted protein [K02515; EC 2.7.11.-]
  POSPLDRAFT_90609: predicted protein [K02603]
  POSPLDRAFT_92389: predicted protein [K02830; EC 3.1.11.2]
  POSPLDRAFT_134908: S-phase kinase-associated protein 1A-like protein [K03094]
  POSPLDRAFT_88677: predicted protein [K03349]
  POSPLDRAFT_95148: predicted protein [K03355]
  POSPLDRAFT_36929: predicted protein [K03357]
  POSPLDRAFT_89249: predicted protein [K03364]
  POSPLDRAFT_109357: mitogen activated protein kinase [K04371; EC 2.7.11.24]
  POSPLDRAFT_116648: mitogen activated protein kinase-like protein [K04371; EC 2.7.11.24]
  POSPLDRAFT_46675: mitogen activated protein kinase-like protein [K04371; EC 2.7.11.24]
  PP2A-2 (POSPLDRAFT_122071): serine threonine protein phosphatase 2A [K04382; EC 3.1.3.16]
  PP2A-3 (POSPLDRAFT_90738): serine/threonine protein phosphatase 2A [K04382; EC 3.1.3.16]
  POSPLDRAFT_134987: candidate tyrosine protein phosphatase [K06639; EC 3.1.3.16, 3.1.3.48]
  POSPLDRAFT_33288: predicted protein [K06655; EC 2.7.11.22]
  POSPLDRAFT_33302: predicted protein [K06655; EC 2.7.11.22]
  POSPLDRAFT_33310: predicted protein [K06655; EC 2.7.11.22]
